Lipopolysaccharide biosynthesis - Pseudomonas fragi
KEGG pathway pfz00540
Organism: Pseudomonas fragi (Prokaryotes > Bacteria > other Gammaproteobacteria > Pseudomonas)
Genes are placed on KEGG's reference pathway by orthology. The organism may not use every step.
Only part of this genome's gene assignments is listed here.
Class: Metabolism > Glycan biosynthesis and metabolism

## KDO2-lipid A biosynthesis, Raetz pathway, LpxL-LpxM type (module M00060, partly present)
1. UDP-N-acetyl-alpha-D-glucosamine => UDP-3-O-(3-hydroxytetradecanoyl)-N-acetylglucosamine. (3R)-3-Hydroxytetradecanoyl-[acyl-carrier protein] + UDP-N-acetyl-alpha-D-glucosamine <=> Acyl-carrier protein + UDP-3-O-(3-hydroxytetradecanoyl)-N-acetylglucosamine (R04567, EC 2.3.1.129). Catalysed by UDP-N-acetylglucosamine acyltransferase: AV641_17880.
2. UDP-3-O-(3-hydroxytetradecanoyl)-N-acetylglucosamine => UDP-3-O-(3-hydroxytetradecanoyl)-D-glucosamine. UDP-3-O-(3-hydroxytetradecanoyl)-N-acetylglucosamine + H2O <=> UDP-3-O-(3-hydroxytetradecanoyl)-D-glucosamine + Acetate (R04587, EC 3.5.1.108). Catalysed by UDP-3-O-[3-hydroxymyristoyl] N-acetylglucosamine deacetylase: AV641_04220.
3. UDP-3-O-(3-hydroxytetradecanoyl)-D-glucosamine => UDP-2,3-bis(3-hydroxytetradecanoyl)glucosamine. UDP-3-O-(3-hydroxytetradecanoyl)-D-glucosamine + (3R)-3-Hydroxytetradecanoyl-[acyl-carrier protein] <=> UDP-2,3-bis(3-hydroxytetradecanoyl)glucosamine + Acyl-carrier protein (R04550, EC 2.3.1.191). Catalysed by UDP-3-O-[3-hydroxymyristoyl] glucosamine N-acyltransferase: AV641_17890.
4. UDP-2,3-bis(3-hydroxytetradecanoyl)glucosamine => Lipid X. UDP-2,3-bis(3-hydroxytetradecanoyl)glucosamine + H2O <=> UMP + Lipid X (R04549, EC 3.6.1.54). Catalysed by UDP-2,3-diacylglucosamine hydrolase: AV641_16410.
5. UDP-2,3-bis(3-hydroxytetradecanoyl)glucosamine + Lipid X => Lipid A disaccharide. UDP-2,3-bis(3-hydroxytetradecanoyl)glucosamine + Lipid X <=> UDP + Lipid A disaccharide (R04606, EC 2.4.1.182). Catalysed by lipid-A-disaccharide synthase: AV641_17875.
6. Lipid A disaccharide => 2,3,2'3'-Tetrakis(3-hydroxytetradecanoyl)-D-glucosaminyl-1,6-beta-D-glucosamine 1,4'-bisphosphate. ATP + Lipid A disaccharide <=> ADP + 2,3,2'3'-Tetrakis(3-hydroxytetradecanoyl)-D-glucosaminyl-1,6-beta-D-glucosamine 1,4'-bisphosphate (R04657, EC 2.7.1.130). Catalysed by tetraacyldisaccharide 4'-kinase: AV641_06525.
7. 2,3,2'3'-Tetrakis(3-hydroxytetradecanoyl)-D-glucosaminyl-1,6-beta-D-glucosamine 1,4'-bisphosphate => 3-Deoxy-D-manno-octulosonyl-lipid IV(A). 2,3,2'3'-Tetrakis(3-hydroxytetradecanoyl)-D-glucosaminyl-1,6-beta-D-glucosamine 1,4'-bisphosphate + CMP-3-deoxy-D-manno-octulosonate <=> 3-Deoxy-D-manno-octulosonyl-lipid IV(A) + CMP (R04658, EC 2.4.99.12). Catalysed by 3-deoxy-D-manno-octulosonic-acid transferase: AV641_20905.
8. 3-Deoxy-D-manno-octulosonyl-lipid IV(A) => KDO2-lipid IVA. 3-Deoxy-D-manno-octulosonyl-lipid IV(A) + CMP-3-deoxy-D-manno-octulosonate <=> KDO2-lipid IVA + CMP (R05074, EC 2.4.99.13). Catalysed by 3-deoxy-D-manno-octulosonic-acid transferase: AV641_20905.
9. KDO2-lipid IVA => Lauroyl-KDO2-lipid IV(A). Dodecanoyl-[acyl-carrier protein] + KDO2-lipid IVA <=> Lauroyl-KDO2-lipid IV(A) + Acyl-carrier protein (R05146, EC 2.3.1.241). Catalysed by Kdo2-lipid IVA lauroyltransferase/acyltransferase: AV641_00060, AV641_07690.
10. Lauroyl-KDO2-lipid IV(A) => KDO2-lipid A. Reaction R05075.

## Further reactions
- Undecaprenyl phosphate alpha-L-Ara4N + 2,3,2'3'-Tetrakis(3-hydroxytetradecanoyl)-D-glucosaminyl-1,6-beta-D-glucosamine 1,4'-bisphosphate => Lipid IIA. Undecaprenyl phosphate alpha-L-Ara4N + 2,3,2'3'-Tetrakis(3-hydroxytetradecanoyl)-D-glucosaminyl-1,6-beta-D-glucosamine 1,4'-bisphosphate <=> Lipid IIA + di-trans,poly-cis-Undecaprenyl phosphate (R09773, EC 2.4.2.43). Catalysed by 4-amino-4-deoxy-L-arabinose transferase: AV641_11475.
- Undecaprenyl phosphate alpha-L-Ara4N + Lipid IVB => Lipid IIB. Undecaprenyl phosphate alpha-L-Ara4N + Lipid IVB <=> Lipid IIB + di-trans,poly-cis-Undecaprenyl phosphate (R12207, EC 2.4.2.43). Catalysed by 4-amino-4-deoxy-L-arabinose transferase: AV641_11475.
- Undecaprenyl phosphate alpha-L-Ara4N + KDO2-lipid A => alpha-Kdo-(2->4)-alpha-Kdo-(2->6)-[4-P-L-Ara4N]-lipid A. KDO2-lipid A + Undecaprenyl phosphate alpha-L-Ara4N <=> alpha-Kdo-(2->4)-alpha-Kdo-(2->6)-[4-P-L-Ara4N]-lipid A + di-trans,poly-cis-Undecaprenyl phosphate (R09781, EC 2.4.2.43). Catalysed by 4-amino-4-deoxy-L-arabinose transferase: AV641_11475.
- KDO2-lipid A => (S)-2-Hydroxymyristate-modified lipid A. KDO2-lipid A + 2-Oxoglutarate + Oxygen <=> (S)-2-Hydroxymyristate-modified lipid A + Succinate + CO2 (R12210, EC 1.14.11.-). Catalysed by beta-hydroxylase: AV641_15780.
- Octadecanoyl-[acyl-carrier protein] + H. pylori KDO2-lipid IVA <=> Stearoyl-KDO2-lipid IVA + Acyl-carrier protein (R12193, EC 2.3.1.-). Catalysed by Kdo2-lipid IVA lauroyltransferase/acyltransferase: AV641_00060, AV641_07690.
- 3-Deoxy-D-manno-octulosonyl-lipid IV(A) + CMP-3-deoxy-D-manno-octulosonate <=> Di[3-deoxy-D-manno-octulosonyl]-lipid IV(A) + CMP (R06285, EC 2.4.99.13). Catalysed by 3-deoxy-D-manno-octulosonic-acid transferase: AV641_20905.

## Other genes on the map
- AV641_21015: ADP-heptose--LPS heptosyltransferase [K02841; EC 2.4.99.23]
- AV641_21020: ADP-heptose--LPS heptosyltransferase [K02843; EC 2.4.99.24]
- AV641_21010: glucosyltransferase I RfaG [K02844; EC 2.4.1.-]
- AV641_21005: heptose kinase [K02848; EC 2.7.1.235]
